Thiamine metabolism - Undibacterium sp. KW1
KEGG pathway und00730
Organism: Undibacterium sp. KW1 (Prokaryotes > Bacteria > Betaproteobacteria > Undibacterium)
Projected from a reference pathway through KEGG orthologs, so not all of it need apply to this organism.
Only part of this genome's gene assignments is listed here.
Class: Metabolism > Metabolism of cofactors and vitamins

## Thiamine biosynthesis, prokaryotes, AIR (+ DXP/tyrosine) => TMP/TPP (module M00127, partly present)
1) Sulfur-carrier protein => Adenylyl-[sulfur-carrier protein]. Reaction R07459.
2) Adenylyl-[sulfur-carrier protein] => Thiocarboxy-[sulfur-carrier protein]. Reaction R07461.
3) New starting compound: L-Tyrosine => Iminoglycine. Reaction R10246.
4) 1-Deoxy-D-xylulose 5-phosphate + Iminoglycine + Thiocarboxy-[sulfur-carrier protein] => 2-[(2R,5Z)-2-Carboxy-4-methylthiazol-5(2H)-ylidene]ethyl phosphate. 1-Deoxy-D-xylulose 5-phosphate + Iminoglycine + Thiocarboxy-[sulfur-carrier protein] <=> 2-[(2R,5Z)-2-Carboxy-4-methylthiazol-5(2H)-ylidene]ethyl phosphate + Sulfur-carrier protein + 2 H2O (R10247, EC 2.8.1.10). Catalysed by thiazole synthase: thiG (UNDKW_4794).
5) 2-[(2R,5Z)-2-Carboxy-4-methylthiazol-5(2H)-ylidene]ethyl phosphate => 2-(2-Carboxy-4-methylthiazol-5-yl)ethyl phosphate. Reaction R09977.
6) New starting compound: Aminoimidazole ribotide => 4-Amino-2-methyl-5-(phosphooxymethyl)pyrimidine. Aminoimidazole ribotide + S-Adenosyl-L-methionine <=> 4-Amino-2-methyl-5-(phosphooxymethyl)pyrimidine + 5'-Deoxyadenosine + L-Methionine + Formate + CO (R03472, EC 4.1.99.17). Catalysed by phosphomethylpyrimidine synthase: thiC (UNDKW_4796).
7) 4-Amino-2-methyl-5-(phosphooxymethyl)pyrimidine => 4-Amino-5-hydroxymethyl-2-methylpyrimidine diphosphate. ATP + 4-Amino-2-methyl-5-(phosphooxymethyl)pyrimidine <=> ADP + 4-Amino-5-hydroxymethyl-2-methylpyrimidine diphosphate (R04509, EC 2.7.4.7). Catalysed by hydroxymethylpyrimidine/phosphomethylpyrimidine kinase: UNDKW_0866, thiD (UNDKW_4793).
8) 4-Amino-5-hydroxymethyl-2-methylpyrimidine diphosphate + 2-(2-Carboxy-4-methylthiazol-5-yl)ethyl phosphate => Thiamin monophosphate. 4-Amino-5-hydroxymethyl-2-methylpyrimidine diphosphate + 2-(2-Carboxy-4-methylthiazol-5-yl)ethyl phosphate <=> Thiamin monophosphate + Diphosphate + CO2 (R10712, EC 2.5.1.3). Catalysed by thiamine-phosphate pyrophosphorylase: thiE (UNDKW_4792).
9) Thiamin monophosphate => Thiamin diphosphate. ATP + Thiamin monophosphate <=> ADP + Thiamin diphosphate (R00617, EC 2.7.4.16). Catalysed by thiamine-monophosphate kinase: thiL (UNDKW_1902).

## Thiamine salvage pathway, HMP/HET => TMP (module M00899, partly present)
1) 5-(2-Hydroxyethyl)-4-methylthiazole => 4-Methyl-5-(2-phosphooxyethyl)thiazole. Reaction R04448.
2) New starting compound: 4-Amino-5-hydroxymethyl-2-methylpyrimidine => 4-Amino-2-methyl-5-(phosphooxymethyl)pyrimidine. ATP + 4-Amino-5-hydroxymethyl-2-methylpyrimidine <=> ADP + 4-Amino-2-methyl-5-(phosphooxymethyl)pyrimidine (R03471, EC 2.7.1.49). Catalysed by hydroxymethylpyrimidine/phosphomethylpyrimidine kinase: UNDKW_0866, thiD.
3) 4-Amino-2-methyl-5-(phosphooxymethyl)pyrimidine => 4-Amino-5-hydroxymethyl-2-methylpyrimidine diphosphate. Reaction R04509 (UNDKW_0866, thiD), as in step 7 of module M00127.
4) 4-Amino-5-hydroxymethyl-2-methylpyrimidine diphosphate + 4-Methyl-5-(2-phosphooxyethyl)thiazole => Thiamin monophosphate. 4-Amino-5-hydroxymethyl-2-methylpyrimidine diphosphate + 4-Methyl-5-(2-phosphooxyethyl)thiazole <=> Diphosphate + Thiamin monophosphate (R03223, EC 2.5.1.3). Catalysed by thiamine-phosphate pyrophosphorylase: thiE.

## Further reactions
- Thiamin monophosphate => Thiamine. Thiamin monophosphate + H2O <=> Thiamine + Orthophosphate (R02135, EC 3.1.3.100). Catalysed by ribosome biogenesis GTPase / thiamine phosphate phosphatase: rsgA (UNDKW_1721), rsgA (UNDKW_3930).
- Thiamin diphosphate => Thiamin monophosphate. Thiamin diphosphate + H2O <=> Thiamin monophosphate + Orthophosphate (R00615, EC 3.6.1.-). Catalysed by ribosome biogenesis GTPase / thiamine phosphate phosphatase: rsgA.
- Thiamin diphosphate => Thiamin triphosphate. Thiamin diphosphate + ADP <=> Thiamin triphosphate + AMP (R11319, EC 2.7.4.3). Catalysed by adenylate kinase: adk (UNDKW_1549).
- D-Glyceraldehyde 3-phosphate + Pyruvate => 1-Deoxy-D-xylulose 5-phosphate. Pyruvate + D-Glyceraldehyde 3-phosphate <=> 1-Deoxy-D-xylulose 5-phosphate + CO2 (R05636, EC 2.2.1.7). Catalysed by 1-deoxy-D-xylulose-5-phosphate synthase: dxs (UNDKW_4750).
- [Enzyme]-cysteine + L-Cysteine => [Enzyme]-S-sulfanylcysteine. [Enzyme]-cysteine + L-Cysteine <=> [Enzyme]-S-sulfanylcysteine + L-Alanine (R07460, EC 2.8.1.7). Catalysed by cysteine desulfurase: iscS (UNDKW_2646).
